Organism: Gilliamella apicola wkB1, genome GCF_000599985.1 (Gammaproteobacteria); 10 of 12 orthologous groups of one pathway present.

- RlmE, 23S rRNA U2552 (ribose-2'-O)-methylase RlmE/FtsJ (COG0293; EC 2.1.1.166): GAPWK_RS12790 (WP_025316610.1, 208 aa)
  uridine(2552) in 23S rRNA + S-adenosyl-L-methionine = 2'-O-methyluridine(2552) in 23S rRNA + S-adenosyl-L-homocysteine + H(+)
- RlmH, 23S rRNA pseudoU1915 N3-methylase RlmH (COG1576; EC 2.1.1.177): GAPWK_RS03470 (WP_025314901.1, 156 aa)
  pseudouridine(1915) in 23S rRNA + S-adenosyl-L-methionine = N(3)-methylpseudouridine(1915) in 23S rRNA + S-adenosyl-L-homocysteine + H(+)
- RlmJ, 23S rRNA A2030 N6-methylase RlmJ (COG2961; EC 2.1.1.266): GAPWK_RS12200 (WP_025316499.1, 280 aa)
  adenosine(2030) in 23S rRNA + S-adenosyl-L-methionine = N(6)-methyladenosine(2030) in 23S rRNA + S-adenosyl-L-homocysteine + H(+)
- RlmK, 23S rRNA G2069 N7-methylase RlmK or C1962 C5-methylase RlmI (COG1092; EC 2.1.1.264): GAPWK_RS02975 (WP_025314806.1, 706 aa)
  guanosine(2069) in 23S rRNA + S-adenosyl-L-methionine = N(2)-methylguanosine(2069) in 23S rRNA + S-adenosyl-L-homocysteine + H(+)
- RlmL, 23S rRNA G2445 N2-methylase RlmL (COG0116; EC 2.1.1.173): GAPWK_RS02975 (WP_025314806.1, 706 aa)
  guanosine(2445) in 23S rRNA + S-adenosyl-L-methionine = N(2)-methylguanosine(2445) in 23S rRNA + S-adenosyl-L-homocysteine + H(+)
- RlmM, 23S rRNA C2498 (ribose-2'-O)-methylase RlmM (COG2933; EC 2.1.1.186): GAPWK_RS01430 (WP_025314516.1, 360 aa)
  cytidine(2498) in 23S rRNA + S-adenosyl-L-methionine = 2'-O-methylcytidine(2498) in 23S rRNA + S-adenosyl-L-homocysteine + H(+)
- RlmN, 23S rRNA A2503 and tRNA A37 adenine C2-methylase RlmN (COG0820; EC 2.1.1.192): GAPWK_RS13645 (WP_025316773.1, 393 aa)
  (1) adenosine(2503) in 23S rRNA + 2 reduced [2Fe-2S]-[ferredoxin] + 2 S-adenosyl-L-methionine = 2-methyladenosine(2503) in 23S rRNA + 5'-deoxyadenosine + L-methionine + 2 oxidized [2Fe-2S]-[ferredoxin] + S-adenosyl-L-homocysteine. (2) adenosine(37) in tRNA + 2 reduced [2Fe-2S]-[ferredoxin] + 2 S-adenosyl-L-methionine = 2-methyladenosine(37) in tRNA + 5'-deoxyadenosine + L-methionine + 2 oxidized [2Fe-2S]-[ferredoxin] + S-adenosyl-L-homocysteine
- RlhA, 23S rRNA C2501 and tRNA U34 5'-hydroxylation protein RlhA/YrrN/YrrO (COG0826): GAPWK_RS00560 (WP_025314358.1, 292 aa), GAPWK_RS00565 (WP_025314359.1, 331 aa), GAPWK_RS06850 (WP_038517313.1, 447 aa)
- RluA, 23S rRNA- or tRNA-specific pseudouridine synthase RluA (COG0564; EC 5.4.99.28;EC 5.4.99.29): GAPWK_RS01675 (WP_025314563.1, 218 aa), GAPWK_RS01685 (WP_025314565.1, 329 aa), GAPWK_RS04540 (WP_038517198.1, 324 aa), GAPWK_RS06530 (WP_025315454.1, 235 aa)
  uridine(32) in tRNA = pseudouridine(32) in tRNA; uridine(746) in 23S rRNA = pseudouridine(746) in 23S rRNA
- YhaM, 23S rRNA maturation 3'-5' exoribonuclease YhaM (COG3481): GAPWK_RS13565 (WP_025316759.1, 598 aa)
Not found in this genome: RlmF (COG3129), MrnC (COG1939)

Pathway or system: 23S rRNA modification.
